NAD(+) biosynthesis in Methanohalophilus euhalobius

Class: Cofactor biosynthesis. Proteins placed by automatic annotation (unreviewed entries).

Sub-pathway: NAD(+) from deamido-NAD(+) (ammonia route)
Step 1 of 1: NAD(+) synthase (EC 6.3.1.5). Genes: nadE (SAMN06295989_103233, A0A285FAS3)
  deamido-NAD(+) + NH4(+) + ATP = AMP + diphosphate + NAD(+) + H(+) [RHEA:21188]

Sub-pathway: NAD(+) from nicotinamide D-ribonucleotide
Step 1 of 1: nicotinamide-nucleotide adenylyltransferase (EC 2.7.7.1). Genes: SAMN06295989_102313 (A0A285EYN5)
  beta-nicotinamide D-ribonucleotide + ATP + H(+) = diphosphate + NAD(+) [RHEA:21360]

Sub-pathway: iminoaspartate from L-aspartate (dehydrogenase route)
Step 1 of 1: aspartate dehydrogenase (EC 1.4.1.21). Genes: nadX (SAMN06295989_11338, A0A285GD63)
  L-aspartate + NADP(+) + H2O = oxaloacetate + NH4(+) + NADPH + H(+) [RHEA:11784]
  L-aspartate + NAD(+) + H2O = oxaloacetate + NH4(+) + NADH + H(+) [RHEA:11788]

Sub-pathway: nicotinate D-ribonucleotide from nicotinate
Step 1 of 1: nicotinate phosphoribosyltransferase (EC 6.3.4.21). Genes: pncB (SAMN06295989_101106, A0A285EL84)
  5-phospho-alpha-D-ribose 1-diphosphate + nicotinate + ATP + H2O = nicotinate beta-D-ribonucleotide + ADP + phosphate + diphosphate [RHEA:36163]

Sub-pathway: nicotinate D-ribonucleotide from quinolinate
Step 1 of 1: nicotinate-nucleotide diphosphorylase (carboxylating) (EC 2.4.2.19). Genes: SAMN06295989_102116 (A0A285EX97), SAMN06295989_11339 (A0A285GCF9)
  nicotinate beta-D-ribonucleotide + CO2 + diphosphate = quinolinate + 5-phospho-alpha-D-ribose 1-diphosphate + 2 H(+) [RHEA:12733]

Not placed at a step:
Other members. Genes: SAMN06295989_101304 (A0A285EP19), SAMN06295989_11337 (A0A285GCD4)
